Fatty acid biosynthesis in Devosia enhydra

Class: Lipid metabolism. Proteins placed by automatic annotation (unreviewed entries).

Member: enoyl-[acyl-carrier-protein] reductase (NADH) (EC 1.3.1.9). Genes: SAMN02983003_3248 (A0A1K2I109)
  a 2,3-saturated acyl-[ACP] + NAD(+) = a (2E)-enoyl-[ACP] + NADH + H(+) [RHEA:10240]
Member: beta-ketoacyl-[acyl-carrier-protein] synthase III (EC 2.3.1.180). Genes: fabH (SAMN02983003_0454, A0A1K2HTL7)
  malonyl-[ACP] + acetyl-CoA + H(+) = 3-oxobutanoyl-[ACP] + CO2 + CoA [RHEA:12080]
Member: 3-hydroxyacyl-[acyl-carrier-protein] dehydratase (EC 4.2.1.59). Genes: SAMN02983003_2299 (A0A1K2HYC6)
  a (3R)-hydroxyacyl-[ACP] = a (2E)-enoyl-[ACP] + H2O [RHEA:13097]
Member: 3-oxoacyl-[acyl-carrier-protein] reductase (EC 1.1.1.100). Genes: SAMN02983003_0181 (A0A1K2HT51)
  a (3R)-hydroxyacyl-[ACP] + NADP(+) = a 3-oxoacyl-[ACP] + NADPH + H(+) [RHEA:17397]
Member: beta-ketoacyl-[acyl-carrier-protein] synthase I (EC 2.3.1.41); beta-ketoacyl-[acyl-carrier-protein] synthase II (EC 2.3.1.179). Genes: SAMN02983003_0183 (A0A1K2HSK6)
  a fatty acyl-[ACP] + malonyl-[ACP] + H(+) = a 3-oxoacyl-[ACP] + holo-[ACP] + CO2 [RHEA:22836]
  (9Z)-hexadecenoyl-[ACP] + malonyl-[ACP] + H(+) = 3-oxo-(11Z)-octadecenoyl-[ACP] + holo-[ACP] + CO2 [RHEA:55040]
Other members. Genes: acpP (SAMN02983003_0182, A0A1K2HTY7), SAMN02983003_1234 (A0A1K2HVF2)
